A KEGG organism pathway
Organism: Roseburia rectibacter (Prokaryotes > Bacteria > Clostridia > Roseburia)
The steps and any description are KEGG's general ones. This genome's genes are matched to them by orthology.

[Reaction sequence 1]
1) Pyruvate => (S)-2-Acetolactate. (S)-2-Acetolactate + CO2 <=> 2 Pyruvate (R00226, EC 2.2.1.6). Catalysed by acetolactate synthase I/II/III large subunit: ilvB (H8S51_004830), ilvB (H8S51_012820); acetolactate synthase I/III small subunit: ilvN (H8S51_004835), ilvN (H8S51_010765).
2) (S)-2-Acetolactate <=> 3-Hydroxy-3-methyl-2-oxobutanoic acid (R05071, EC 1.1.1.86). Catalysed by ketol-acid reductoisomerase: ilvC (H8S51_010760).
3) 3-Hydroxy-3-methyl-2-oxobutanoic acid <=> (R)-2,3-Dihydroxy-3-methylbutanoate. (R)-2,3-Dihydroxy-3-methylbutanoate + NADP+ <=> 3-Hydroxy-3-methyl-2-oxobutanoic acid + NADPH + H+ (R04440, EC 1.1.1.86). Catalysed by ketol-acid reductoisomerase: ilvC.
* Alternative to steps 2-3: (S)-2-Acetolactate => (R)-2,3-Dihydroxy-3-methylbutanoate. (R)-2,3-Dihydroxy-3-methylbutanoate + NADP+ <=> (S)-2-Acetolactate + NADPH + H+ (R04439, EC 1.1.1.86). Catalysed by ketol-acid reductoisomerase: ilvC.
4) (R)-2,3-Dihydroxy-3-methylbutanoate => 3-Methyl-2-oxobutanoic acid. (R)-2,3-Dihydroxy-3-methylbutanoate <=> 3-Methyl-2-oxobutanoic acid + H2O (R04441, EC 4.2.1.9). Catalysed by dihydroxy-acid dehydratase: ilvD (H8S51_012825), H8S51_002160.
5) 3-Methyl-2-oxobutanoic acid => L-Valine. L-Valine + 2-Oxoglutarate <=> 3-Methyl-2-oxobutanoic acid + L-Glutamate (R01214, EC 2.6.1.42). Catalysed by branched-chain amino acid aminotransferase: H8S51_014940.
6) New starting compound: 2-Oxobutanoate => (S)-2-Aceto-2-hydroxybutanoate. Pyruvate + 2-Oxobutanoate <=> (S)-2-Aceto-2-hydroxybutanoate + CO2 (R08648, EC 2.2.1.6). Catalysed by acetolactate synthase I/II/III large subunit: ilvB; acetolactate synthase I/III small subunit: ilvN.
7) (S)-2-Aceto-2-hydroxybutanoate <=> (R)-3-Hydroxy-3-methyl-2-oxopentanoate (R05069, EC 1.1.1.86). Catalysed by ketol-acid reductoisomerase: ilvC.
8) (R)-3-Hydroxy-3-methyl-2-oxopentanoate <=> (R)-2,3-Dihydroxy-3-methylpentanoate. (R)-2,3-Dihydroxy-3-methylpentanoate + NADP+ <=> (R)-3-Hydroxy-3-methyl-2-oxopentanoate + NADPH + H+ (R05068, EC 1.1.1.86). Catalysed by ketol-acid reductoisomerase: ilvC.
9) (R)-2,3-Dihydroxy-3-methylpentanoate => (S)-3-Methyl-2-oxopentanoic acid. (R)-2,3-Dihydroxy-3-methylpentanoate <=> (S)-3-Methyl-2-oxopentanoic acid + H2O (R05070, EC 4.2.1.9). Catalysed by dihydroxy-acid dehydratase: ilvD, H8S51_002160.
10) (S)-3-Methyl-2-oxopentanoic acid => L-Isoleucine. L-Isoleucine + 2-Oxoglutarate <=> (S)-3-Methyl-2-oxopentanoic acid + L-Glutamate (R02199, EC 2.6.1.42). Catalysed by branched-chain amino acid aminotransferase: H8S51_014940.

[Reaction sequence 2]
1) 3-Methyl-2-oxobutanoic acid + Acetyl-CoA => alpha-Isopropylmalate. alpha-Isopropylmalate + CoA <=> Acetyl-CoA + 3-Methyl-2-oxobutanoic acid + H2O (R01213, EC 2.3.3.13). Catalysed by 2-isopropylmalate synthase: H8S51_017355.
2) alpha-Isopropylmalate <=> (2R,3S)-3-Isopropylmalate. alpha-Isopropylmalate <=> 2-Isopropylmaleate + H2O (R03968, EC 4.2.1.33). Catalysed by 3-isopropylmalate/(R)-2-methylmalate dehydratase large subunit: leuC (H8S51_010740); 3-isopropylmalate/(R)-2-methylmalate dehydratase small subunit: leuD (H8S51_010735). Then: (2R,3S)-3-Isopropylmalate <=> 2-Isopropylmaleate + H2O (R04001, EC 4.2.1.33). Catalysed by 3-isopropylmalate/(R)-2-methylmalate dehydratase large subunit: leuC; 3-isopropylmalate/(R)-2-methylmalate dehydratase small subunit: leuD.
3) (2R,3S)-3-Isopropylmalate => 4-Methyl-2-oxopentanoate. (2R,3S)-3-Isopropylmalate + NAD+ <=> (2S)-2-Isopropyl-3-oxosuccinate + NADH + H+ (R04426, EC 1.1.1.85). Catalysed by 3-isopropylmalate dehydrogenase: leuB (H8S51_012830). Then: 4-Methyl-2-oxopentanoate + CO2 <=> (2S)-2-Isopropyl-3-oxosuccinate (R01652). Non-enzymatic.

[Reaction sequence 3 (genes listed for only part of it)]
1) Pyruvate => (R)-2-Methylmalate. Reaction R07399. No gene is listed for this step.
2) (R)-2-Methylmalate => 2-Methylmaleate. (R)-2-Methylmalate <=> 2-Methylmaleate + H2O (R03896, EC 4.2.1.35). Catalysed by 3-isopropylmalate/(R)-2-methylmalate dehydratase large subunit: leuC; 3-isopropylmalate/(R)-2-methylmalate dehydratase small subunit: leuD.
3) 2-Methylmaleate => D-erythro-3-Methylmalate. 2-Methylmaleate + H2O <=> D-erythro-3-Methylmalate (R03898, EC 4.2.1.35). Catalysed by 3-isopropylmalate/(R)-2-methylmalate dehydratase large subunit: leuC; 3-isopropylmalate/(R)-2-methylmalate dehydratase small subunit: leuD.
4) D-erythro-3-Methylmalate => 2-Oxobutanoate. 2-Oxobutanoate + CO2 + NADH + H+ <=> D-erythro-3-Methylmalate + NAD+ (R00994, EC 1.1.1.85). Catalysed by 3-isopropylmalate dehydrogenase: leuB.

[Further reactions]
* L-Threonine => 2-Oxobutanoate. L-Threonine <=> 2-Oxobutanoate + Ammonia (R00996, EC 4.3.1.19). Catalysed by threonine dehydratase: ilvA (H8S51_006170).
* L-Leucine <=> 4-Methyl-2-oxopentanoate. L-Leucine + 2-Oxoglutarate <=> 4-Methyl-2-oxopentanoate + L-Glutamate (R01090, EC 2.6.1.42). Catalysed by branched-chain amino acid aminotransferase: H8S51_014940.

Name of this pathway: Valine, leucine and isoleucine biosynthesis - Roseburia rectibacter
KEGG pathway rrk00290
Class: Metabolism > Amino acid metabolism

[Modules complete in this genome]
* Valine/isoleucine biosynthesis, pyruvate => valine / 2-oxobutanoate => isoleucine (M00019)
* Isoleucine biosynthesis, threonine => 2-oxobutanoate => isoleucine (M00570)
* Leucine biosynthesis, 2-oxoisovalerate => 2-oxoisocaproate (M00432)
